Organism: Leekyejoonella antrihumi. Proteins placed by automatic annotation (unreviewed entries).

Other members. Genes: FGL98_00550 (A0A563E8M5)

Pathway: malonyl-CoA biosynthesis (lipid metabolism) in Leekyejoonella antrihumi.
